# Phytohormone action > signalling peptides > CRP (cysteine-rich-peptide) category > EPF/EPFL-peptide activity

Organism: Carpinus fangiana
Source: MapMan bin assignment (PLAZA 5.0)

Phytohormone action > signalling peptides > CRP (cysteine-rich-peptide) category > EPF/EPFL-peptide activity > EPF/EPFL-precursor polypeptide (10):
- Cfa018222
- Cfa020793
- Cfa003562
- Cfa003389
- Cfa011810
- Cfa008452
- Cfa002625
- Cfa013395
- Cfa014580
- Cfa003060

Phytohormone action > signalling peptides > CRP (cysteine-rich-peptide) category > EPF/EPFL-peptide activity > ERF-peptide receptor (ER) (1):
- Cfa017865

Phytohormone action > signalling peptides > CRP (cysteine-rich-peptide) category > EPF/EPFL-peptide activity > EPF-peptide receptor (TMM) (1):
Cfa001957

Identifier: 11.10.2.3
Parent bin: Phytohormone action > signalling peptides > CRP (cysteine-rich-peptide) category
Child terms with annotated genes: Phytohormone action > signalling peptides > CRP (cysteine-rich-peptide) category > EPF/EPFL-peptide activity > EPF/EPFL-precursor polypeptide (10); Phytohormone action > signalling peptides > CRP (cysteine-rich-peptide) category > EPF/EPFL-peptide activity > ERF-peptide receptor (ER) (1); Phytohormone action > signalling peptides > CRP (cysteine-rich-peptide) category > EPF/EPFL-peptide activity > EPF-peptide receptor (TMM) (1)
